Organic anion transport by SLC22 transporters

Organism: Gallus gallus
Source: Reactome R-GGA-561048; GO: transmembrane transport (GO:0055085)

Inferred computationally, by protein orthology, from the curated human pathway; names of forms and residue numbers follow that pathway's proteins.

Part of: SLC-mediated transport of organic anions

Evidence (PubMed): 18695391, 12883891, 17245646

Steps (the source gives no order):

(1) OAT1,2,3 transport organic anions with antiport of dicarboxylic acids
OAT1,2,3 substrates [extracellular region] + 2OG [cytosol] -> OAT1,2,3 substrates [cytosol] + 2OG [extracellular region]
Catalysed by: OAT1,2,3 [plasma membrane], transmembrane transporter activity
Where:
  OAT1,2,3 substrates = any of CIM, pAHP, ACV, urate, cGMP
  CIM = cimetidine [Guide to Pharmacology:1231]
  pAHP = p-aminohippurate
  ACV = acyclovir
  urate = 7,9-dihydro-1H-purine-2,6,8(3H)-trione
  cGMP = 3',5'-cyclic GMP(1-)
  2OG = 2-oxoglutarate(2-)
  OAT1,2,3 = any of Homologues of SLC22A6, SLC22A7, Homologues of SLC22A8
  Homologues of SLC22A6 = any of LOC121108808(1-563), LOC107049971(1-563)
  Homologues of SLC22A8 = any of LOC121108808(1-542), LOC107049971(1-542)
Evidence (PubMed): 15901346, 26377792, 12472777, 9887087, 9762842, 10049739, 11327718, 9950961, 14586168

(2) OAT2 and OAT4 mediate transport of sulphate conjugates
OAT2/4 sulfate conjugate substrates [extracellular region] + 2OG [cytosol] -> 2OG [extracellular region] + OAT2/4 sulfate conjugate substrates [cytosol]
Catalysed by: OAT2/4 [plasma membrane], secondary active transmembrane transporter activity
Where:
  OAT2/4 sulfate conjugate substrates = any of DHEA-SO4, E1S
  DHEA-SO4 = dehydroepiandrosterone sulfate(1-)
  E1S = estrone 3-sulfate(1-)
  OAT2/4 = any of SLC22A7, Homologues of SLC22A11
  Homologues of SLC22A11 = any of LOC121108808(1-550), LOC107049971(1-550)
Evidence (PubMed): 15901346, 11327718, 10660625, 15037815

(3) SLC22A12 exchanges extracellular urate for cytosolic LACT
urate [extracellular region] + LACT [cytosol] -> urate [cytosol] + LACT [extracellular region]
Catalysed by: Homologues of SLC22A12 [plasma membrane], urate transmembrane transporter activity
Where:
  LACT = (S)-lactate
  Homologues of SLC22A12 = any of LOC121108808(1-553), LOC107049971(1-553)
Evidence (PubMed): 12024214, 15634722
Follows, from another pathway: acetate(out) + 2 Na(+)(out) = acetate(in) + 2 Na(+)(in) (in Nicotinate metabolism); MCTs mediate proton-coupled transport of monocarboxylates and ketone bodies (in Aspirin ADME); SLC5A12 cotransports Na+ with LACT, PYR, NCA from extracellular region to cytosol (in Organic anion transport by SLC5/17/25 transporters); MCTs mediate proton-coupled transport of monocarboxylates and ketone bodies (in Proton-coupled monocarboxylate transport); lactate + H+ [extracellular] <=> lactate + H+ [cytosol] (in Proton-coupled monocarboxylate transport)
Leads on, in another pathway, to: SLC5A12 cotransports Na+ with LACT, PYR, NCA from extracellular region to cytosol (in Organic anion transport by SLC5/17/25 transporters); MCTs mediate proton-coupled transport of monocarboxylates and ketone bodies (in Proton-coupled monocarboxylate transport); MCTs mediate proton-coupled transport of monocarboxylates and ketone bodies (in Aspirin ADME); acetate(out) + 2 Na(+)(out) = acetate(in) + 2 Na(+)(in) (in Nicotinate metabolism); lactate + H+ [extracellular] <=> lactate + H+ [cytosol] (in Proton-coupled monocarboxylate transport)

Participating genes (3): LOC107049971, LOC121108808, SLC22A7